Araha.40357s0003 targets
Arabidopsis halleri, PlantRegMap

Method: promoter scan with the factor's binding motif, no further support

Genes with the motif in their promoter (654):
Araha.0018s0031 Araha.0034s0003 Araha.0059s0001 Araha.0310s0006 Araha.0323s0007 Araha.0387s0003 Araha.0393s0001 Araha.0407s0002 Araha.0408s0010 Araha.0436s0001 Araha.0439s0007 Araha.0550s0009 Araha.0550s0038 Araha.0550s0048 Araha.0625s0003 Araha.0626s0012 Araha.0632s0004 Araha.0632s0031 Araha.0650s0010 Araha.0746s0009 Araha.0754s0003 Araha.0765s0002 Araha.0767s0004 Araha.0769s0005 Araha.0850s0007
Araha.0858s0006 Araha.0879s0001 Araha.0881s0016 Araha.0887s0009 Araha.0887s0014 Araha.0889s0005 Araha.0971s0015 Araha.10072s0007 Araha.10079s0010 Araha.10129s0002 Araha.10186s0004 Araha.10294s0001 Araha.10305s0001 Araha.10305s0002 Araha.10415s0009 Araha.10452s0001 Araha.10499s0001 Araha.10499s0009 Araha.10539s0001 Araha.10539s0004 Araha.1057s0005 Araha.10590s0008 Araha.10683s0005 Araha.10817s0004 Araha.10851s0001
Araha.10862s0002 Araha.10896s0003 Araha.1089s0013 Araha.1089s0014 Araha.10959s0005 Araha.11097s0002 Araha.11127s0005 Araha.11209s0003 Araha.1122s0003 Araha.11242s0002 Araha.11265s0006 Araha.11355s0003 Araha.11372s0006 Araha.1138s0014 Araha.1138s0015 Araha.11396s0001 Araha.11421s0001 Araha.11451s0002 Araha.11630s0012 Araha.11630s0020 Araha.11658s0003 Araha.11658s0004 Araha.11660s0006 Araha.1167s0001 Araha.11756s0051
Araha.11756s0077 Araha.11756s0089 Araha.11756s0162 Araha.11756s0293 Araha.11756s0377 Araha.11756s0424 Araha.11828s0010 Araha.11900s0003 Araha.11909s0005 Araha.1192s0004 Araha.1192s0005 Araha.12076s0001 Araha.12076s0002 Araha.12090s0005 Araha.12090s0006 Araha.12133s0002 Araha.12133s0007 Araha.12280s0002 Araha.12281s0002 Araha.12291s0006 Araha.12348s0005 Araha.12397s0021 Araha.12485s0002 Araha.12521s0001 Araha.12526s0001
Araha.1252s0002 Araha.1252s0003 Araha.1252s0010 Araha.1252s0017 Araha.12581s0005 Araha.12605s0012 Araha.12632s0007 Araha.12632s0008 Araha.12732s0011 Araha.12776s0005 Araha.12821s0004 Araha.12966s0001 Araha.12970s0004 Araha.1298s0011 Araha.12995s0003 Araha.13031s0003 Araha.13048s0009 Araha.13225s0001 Araha.13259s0001 Araha.1325s0001 Araha.1325s0004 Araha.1325s0005 Araha.1325s0007 Araha.13360s0010 Araha.13406s0006
Araha.13434s0001 Araha.13466s0001 Araha.13513s0002 Araha.13525s0010 Araha.1353s0007 Araha.13651s0007 Araha.13692s0024 Araha.13717s0001 Araha.13773s0003 Araha.13855s0001 Araha.13863s0004 Araha.13948s0001 Araha.14007s0001 Araha.14017s0001 Araha.14034s0005 Araha.1407s0017 Araha.1407s0049 Araha.14088s0004 Araha.14184s0001 Araha.1421s0013 Araha.14227s0009 Araha.14319s0008 Araha.1433s0010 Araha.14378s0004 Araha.14384s0001
Araha.14454s0006 Araha.1448s0007 Araha.14524s0007 Araha.14524s0008 Araha.14613s0002 Araha.14682s0001 Araha.14758s0004 Araha.14840s0003 Araha.15205s0002 Araha.15288s0002 Araha.15429s0006 Araha.15449s0003 Araha.1545s0012 Araha.15608s0003 Araha.1561s0003 Araha.15627s0007 Araha.15627s0008 Araha.15705s0010 Araha.15719s0014 Araha.1578s0023 Araha.1578s0024 Araha.15845s0002 Araha.1584s0003 Araha.1590s0002 Araha.15988s0001
Araha.1610s0011 Araha.1610s0027 Araha.16136s0002 Araha.16220s0001 Araha.1623s0009 Araha.16433s0002 Araha.16452s0004 Araha.16597s0007 Araha.16647s0004 Araha.16649s0003 Araha.16688s0005 Araha.16804s0019 Araha.17006s0002 Araha.17078s0001 Araha.17356s0002 Araha.1744s0016 Araha.17452s0008 Araha.17470s0006 Araha.17508s0003 Araha.17616s0004 Araha.17634s0003 Araha.17727s0003 Araha.17851s0005 Araha.1786s0001 Araha.17874s0002
Araha.1787s0006 Araha.17932s0001 Araha.17962s0002 Araha.18064s0002 Araha.1819s0001 Araha.1819s0003 Araha.18229s0003 Araha.18331s0002 Araha.18332s0001 Araha.1835s0004 Araha.18459s0004 Araha.18479s0012 Araha.18501s0001 Araha.1853s0005 Araha.18703s0001 Araha.18842s0002 Araha.19000s0003 Araha.19157s0011 Araha.1929s0001 Araha.19350s0016 Araha.19411s0002 Araha.19575s0001 Araha.1971s0005 Araha.1975s0002 Araha.19879s0003
Araha.20236s0001 Araha.20257s0001 Araha.2050s0007 Araha.2056s0007 Araha.20653s0006 Araha.20819s0001 Araha.20856s0002 Araha.21099s0001 Araha.2117s0008 Araha.21181s0001 Araha.21185s0006 Araha.2119s0014 Araha.21241s0002 Araha.2133s0009 Araha.2134s0001 Araha.21360s0003 Araha.21478s0001 Araha.21592s0001 Araha.21593s0002 Araha.21611s0002 Araha.21615s0002 Araha.21679s0003 Araha.21704s0002 Araha.2177s0010 Araha.21828s0003
Araha.21886s0001 Araha.22085s0002 Araha.2210s0006 Araha.2211s0001 Araha.2214s0016 Araha.22350s0003 Araha.22383s0001 Araha.2249s0008 Araha.22514s0001 Araha.22620s0003 Araha.22681s0003 Araha.2296s0019 Araha.2296s0022 Araha.2296s0026 Araha.2321s0004 Araha.23593s0004 Araha.23598s0002 Araha.23701s0006 Araha.2370s0002 Araha.23780s0002 Araha.23826s0001 Araha.23851s0002 Araha.23995s0003 Araha.24127s0008 Araha.24158s0007
Araha.24257s0001 Araha.24257s0007 Araha.24414s0002 Araha.24650s0001 Araha.24650s0004 Araha.24650s0006 Araha.24677s0007 Araha.2471s0018 Araha.24789s0009 Araha.2490s0012 Araha.2490s0017 Araha.2490s0019 Araha.24955s0006 Araha.24955s0007 Araha.2506s0017 Araha.25182s0008 Araha.25299s0005 Araha.25436s0003 Araha.25485s0008 Araha.25486s0003 Araha.25593s0001 Araha.25700s0001 Araha.25874s0005 Araha.2597s0009 Araha.2597s0020
Araha.2633s0002 Araha.26365s0009 Araha.2637s0007 Araha.2687s0004 Araha.27014s0009 Araha.27096s0006 Araha.27173s0001 Araha.2722s0015 Araha.2754s0003 Araha.27565s0001 Araha.27603s0002 Araha.27704s0002 Araha.27748s0002 Araha.27996s0007 Araha.28134s0003 Araha.28134s0004 Araha.28137s0002 Araha.28137s0003 Araha.2822s0003 Araha.28244s0001 Araha.28244s0002 Araha.28272s0003 Araha.28457s0002 Araha.2866s0003 Araha.28943s0002
Araha.28977s0001 Araha.29023s0003 Araha.29128s0004 Araha.29374s0002 Araha.29463s0001 Araha.29531s0006 Araha.29531s0010 Araha.29758s0001 Araha.29831s0002 Araha.2985s0002 Araha.29887s0001 Araha.30022s0009 Araha.30207s0001 Araha.30341s0001 Araha.3034s0012 Araha.30503s0001 Araha.3063s0002 Araha.30768s0002 Araha.3090s0002 Araha.3093s0011 Araha.3093s0012 Araha.3105s0028 Araha.3105s0029 Araha.3112s0004 Araha.31314s0002
Araha.31673s0010 Araha.31673s0011 Araha.31737s0002 Araha.31777s0001 Araha.3179s0006 Araha.31801s0002 Araha.3182s0004 Araha.3182s0008 Araha.31973s0004 Araha.3205s0027 Araha.3205s0028 Araha.32105s0001 Araha.3212s0004 Araha.3226s0005 Araha.32525s0001 Araha.32690s0003 Araha.32690s0004 Araha.32703s0011 Araha.32726s0001 Araha.32752s0001 Araha.32801s0003 Araha.3282s0005 Araha.3284s0006 Araha.3287s0010 Araha.3287s0022
Araha.3301s0002 Araha.3305s0002 Araha.33366s0002 Araha.3362s0041 Araha.3362s0048 Araha.33737s0001 Araha.3403s0007 Araha.3403s0008 Araha.3415s0011 Araha.34438s0001 Araha.3450s0005 Araha.34789s0008 Araha.34831s0001 Araha.34958s0001 Araha.3495s0014 Araha.3499s0009 Araha.3538s0004 Araha.3578s0003 Araha.3626s0008 Araha.3626s0009 Araha.3685s0004 Araha.3685s0005 Araha.3696s0006 Araha.3696s0023 Araha.37020s0001
Araha.37537s0002 Araha.37537s0003 Araha.3774s0001 Araha.3802s0009 Araha.38138s0002 Araha.3824s0001 Araha.38268s0001 Araha.3835s0001 Araha.38372s0004 Araha.3842s0004 Araha.3842s0005 Araha.38516s0001 Araha.38956s0001 Araha.38984s0002 Araha.3916s0006 Araha.3916s0007 Araha.39191s0001 Araha.39620s0003 Araha.39620s0004 Araha.39810s0001 Araha.39826s0001 Araha.40074s0003 Araha.40126s0001 Araha.4014s0002 Araha.4014s0003
Araha.4056s0025 Araha.4092s0012 Araha.41332s0002 Araha.41366s0001 Araha.41376s0001 Araha.41789s0001 Araha.41812s0002 Araha.4194s0008 Araha.4196s0001 Araha.4197s0009 Araha.4197s0021 Araha.4197s0022 Araha.42008s0001 Araha.4249s0014 Araha.4280s0008 Araha.4280s0012 Araha.43003s0002 Araha.43167s0001 Araha.4375s0003 Araha.43838s0002 Araha.4386s0001 Araha.44066s0001 Araha.44298s0001 Araha.4486s0002 Araha.4507s0009
Araha.4507s0010 Araha.4531s0004 Araha.4531s0019 Araha.4538s0003 Araha.4542s0002 Araha.4543s0001 Araha.4543s0006 Araha.4629s0004 Araha.4654s0001 Araha.46620s0001 Araha.4673s0001 Araha.4673s0002 Araha.46857s0001 Araha.4685s0005 Araha.47042s0002 Araha.47291s0001 Araha.4729s0002 Araha.4747s0011 Araha.4747s0017 Araha.47992s0001 Araha.4820s0007 Araha.4822s0005 Araha.4827s0001 Araha.4940s0010 Araha.4940s0011
Araha.4955s0001 Araha.4956s0005 Araha.49666s0003 Araha.4968s0006 Araha.4996s0008 Araha.5052s0017 Araha.5099s0004 Araha.51347s0001 Araha.5185s0003 Araha.5204s0004 Araha.52333s0001 Araha.5318s0003 Araha.5318s0004 Araha.5323s0008 Araha.53528s0001 Araha.5354s0009 Araha.53598s0002 Araha.5365s0005 Araha.53902s0001 Araha.5406s0007 Araha.54171s0002 Araha.54488s0001 Araha.5498s0006 Araha.5506s0004 Araha.5510s0002
Araha.5510s0003 Araha.55258s0001 Araha.55677s0001 Araha.5635s0005 Araha.5635s0017 Araha.56367s0003 Araha.5636s0004 Araha.56374s0001 Araha.56555s0001 Araha.56826s0002 Araha.5686s0003 Araha.5714s0003 Araha.5714s0004 Araha.5731s0001 Araha.5742s0001 Araha.5777s0002 Araha.5796s0002 Araha.58074s0005 Araha.5811s0001 Araha.58172s0007 Araha.58195s0001 Araha.5821s0004 Araha.5826s0010 Araha.5826s0011 Araha.5855s0001
Araha.5856s0007 Araha.5856s0015 Araha.5864s0002 Araha.5909s0005 Araha.59103s0002 Araha.5918s0001 Araha.59386s0001 Araha.59386s0002 Araha.5942s0007 Araha.5952s0002 Araha.59752s0001 Araha.60019s0001 Araha.60212s0001 Araha.6032s0001 Araha.6040s0002 Araha.6102s0002 Araha.61158s0005 Araha.6120s0002 Araha.6174s0022 Araha.6174s0032 Araha.6196s0003 Araha.6236s0014 Araha.6236s0016 Araha.6249s0003 Araha.6308s0001
Araha.63101s0004 Araha.6332s0001 Araha.6332s0003 Araha.6345s0006 Araha.6365s0016 Araha.6422s0001 Araha.64326s0001 Araha.6463s0004 Araha.65164s0001 Araha.6538s0003 Araha.6538s0008 Araha.6542s0007 Araha.6542s0008 Araha.65962s0001 Araha.66166s0001 Araha.6618s0002 Araha.6678s0001 Araha.6678s0002 Araha.6716s0001 Araha.6747s0004 Araha.6755s0001 Araha.6780s0003 Araha.67868s0001 Araha.6840s0001 Araha.68467s0001
Araha.6900s0001 Araha.6900s0007 Araha.6929s0002 Araha.7024s0003 Araha.7024s0005 Araha.70634s0001 Araha.7100s0007 Araha.71984s0002 Araha.7206s0005 Araha.7206s0014 Araha.7206s0015 Araha.72494s0001 Araha.7254s0012 Araha.7283s0013 Araha.7395s0008 Araha.7402s0005 Araha.7406s0023 Araha.7423s0006 Araha.7513s0014 Araha.7538s0004 Araha.7538s0005 Araha.7578s0004 Araha.7640s0008 Araha.7640s0009 Araha.7647s0006
Araha.7677s0001 Araha.7837s0013 Araha.7837s0014 Araha.7837s0015 Araha.7846s0002 Araha.7878s0001 Araha.7888s0003 Araha.7904s0002 Araha.7904s0010 Araha.7928s0004 Araha.7942s0004 Araha.7961s0007 Araha.7962s0008 Araha.8056s0002 Araha.8056s0003 Araha.8095s0002 Araha.8200s0003 Araha.8237s0001 Araha.8312s0005 Araha.8335s0005 Araha.8335s0014 Araha.8335s0015 Araha.8420s0003 Araha.8490s0007 Araha.8490s0016
Araha.8553s0006 Araha.8625s0003 Araha.8629s0001 Araha.8634s0001 Araha.8636s0002 Araha.8674s0001 Araha.8674s0022 Araha.8755s0006 Araha.8800s0003 Araha.8855s0003 Araha.8887s0001 Araha.8967s0002 Araha.9031s0002 Araha.9059s0005 Araha.9087s0010 Araha.9087s0011 Araha.9128s0003 Araha.9128s0004 Araha.9182s0001 Araha.9182s0010 Araha.9369s0002 Araha.9394s0004 Araha.9536s0008 Araha.9554s0002 Araha.9570s0002
Araha.9614s0010 Araha.9743s0003 Araha.9765s0001 Araha.9823s0001
